Organism: Oryza sativa Japonica Group
Source: MapMan bin assignment (MapMan store resource 541)

Genes assigned to this bin (1):
- LOC4335625 (violaxanthin de-epoxidase, chloroplastic)

MapMan bin: Photosynthesis > photophosphorylation > photosystem II > photosynthetic acclimation > non-photochemical quenching (NPQ) > qE/qZ-type quenching > xanthophyll cycle > violaxanthin de-epoxidase (VDE)
Identifier: 1.1.1.5.3.1.2.1
Parent bin: Photosynthesis > photophosphorylation > photosystem II > photosynthetic acclimation > non-photochemical quenching (NPQ) > qE/qZ-type quenching > xanthophyll cycle
